1,4-dihydroxy-2-naphthoate biosynthesis in Streptosporangium minutum

Class: Quinol/quinone metabolism. Proteins placed by automatic annotation (unreviewed entries).

Sub-pathway: 1,4-dihydroxy-2-naphthoate from chorismate
Step 2 of 7: 2-succinyl-5-enolpyruvyl-6-hydroxy-3-cyclohexene-1-carboxylic-acid synthase (EC 2.2.1.9). Genes: menD (CA984_08030, A0A243RT64)
  isochorismate + 2-oxoglutarate + H(+) = 5-enolpyruvoyl-6-hydroxy-2-succinyl-cyclohex-3-ene-1-carboxylate + CO2 [RHEA:25593]
Step 6 of 7: 1,4-dihydroxy-2-naphthoyl-CoA synthase (EC 4.1.3.36). Genes: menB (CA984_13560, A0A243RPD5)
  2-succinylbenzoyl-CoA + H(+) = 1,4-dihydroxy-2-naphthoyl-CoA + H2O [RHEA:26562]

Not placed at a step:
Other members. Genes: CA984_39085 (A0A243QVA2), CA984_20765 (A0A243RJ43)
